Phosphatidylethanolamine biosynthesis in Bucco capensis

Class: Phospholipid metabolism. Proteins placed by automatic annotation (unreviewed entries).

Other members. Genes: Pisd (BUCCAP_R05218, A0A7K9HME7), Pcyt2 (BUCCAP_R00263, A0A7K9HR55)
